Organism: Solanum lycopersicum
Source: MapMan bin assignment (PLAZA 5.0)

Genes assigned to this bin (1):
- LOC101266981 (phosphatidylserine decarboxylase proenzyme 2)

MapMan bin: Lipid metabolism > glycerolipid biosynthesis > phosphatidylethanolamine > extramitochondrial phosphatidylserine decarboxylation pathway > phosphatidylserine decarboxylase
Identifier: 5.2.4.2.1
Parent bin: Lipid metabolism > glycerolipid biosynthesis > phosphatidylethanolamine > extramitochondrial phosphatidylserine decarboxylation pathway
